L-tyrosine biosynthesis in Cellulosilyticum lentocellum DSM 5427

Class: Amino-acid biosynthesis. Proteins placed by automatic annotation (unreviewed entries).

Sub-pathway: (4-hydroxyphenyl)pyruvate from prephenate (NAD(+) route)
Step 1 of 1: prephenate dehydrogenase (EC 1.3.1.12). Genes: Clole_2602 (F2JID8)
  prephenate + NAD(+) = 3-(4-hydroxyphenyl)pyruvate + CO2 + NADH [RHEA:13869]
